SNARE interactions in vesicular transport - Papilio machaon (common yellow swallowtail)
KEGG pathway pmac04130
Organism: Papilio machaon (common yellow swallowtail) (Eukaryotes > Animals > Insects > Lepidoptera)
The steps and any description are KEGG's general ones. This genome's genes are matched to them by orthology.
Class: Genetic Information Processing > Folding, sorting and degradation

Interactions and regulation (reference wiring, genes placed by orthology):
* 106707696 [VAMP2]/106707721 [VAMP2]/106708864 [VAMP2] activates Syx1A/106719369 [STX1B_2_3].
* Ykt6 activates the complex of Vti1a + Syx7.
* Bet1 activates the complex of Sec22 + Membrin + Syx5/106711229 [STX5].
* Sec22 activates the complex of Sec20 + Use1 + Syx18.

Genes:
* Syx1A (106720368): syntaxin-1A isoform X1 [K04560]
* 106719369: syntaxin-1A-like [K08486]
* Syx7 (106717178): syntaxin-12-like [K08488]
* Syx16 (106716437): syntaxin-16 [K08489]
* 106711229: syntaxin-5-like [K08490]
* Syx5 (106714080): syntaxin-5-like [K08490]
* Syx17 (106711755): uncharacterized protein LOC106711755 [K08491]
* Syx18 (106714677): syntaxin-18 [K08492]
* Vti1a (106713116): vesicle transport through interaction with t-SNAREs homolog 1A [K08493]
* Gos28 (106718591): Golgi SNAP receptor complex member 1 [K08495]
* Membrin (106712403): probable Golgi SNAP receptor complex member 2 [K08496]
* Sec20 (106718493): vesicle transport protein SEC20 [K08497]
* Syx6 (106717305): syntaxin-6 [K08498]
* Bet1 (106710602): BET1 homolog [K08504]
* Use1 (106716759): vesicle transport protein USE1 [K08507]
* Snap29 (106709117): synaptosomal-associated protein 29 [K08509]
* 106707696: vesicle-associated membrane protein 2-like isoform X1 [K13504]
* 106707721: vesicle-associated membrane protein 2-like [K13504]
* 106708864: synaptobrevin-1 [K13504]
* 106707785: vesicle-associated membrane protein 7-like [K08515]
* Vamp7 (106721170): vesicle-associated membrane protein 7 [K08515]
* Ykt6 (106711045): synaptobrevin homolog YKT6 [K08516]
* Sec22 (106708173): vesicle-trafficking protein SEC22b-B [K08517]
